Terpenoid backbone biosynthesis - Chlamydia trachomatis A2497
KEGG pathway cty00900
Organism: Chlamydia trachomatis A2497 (Prokaryotes > Bacteria > Chlamydiota > Chlamydia)
Projected from a reference pathway through KEGG orthologs, so not all of it need apply to this organism.
Class: Metabolism > Metabolism of terpenoids and polyketides

Terpenoids, also known as isoprenoids, are a large class of natural products consisting of isoprene (C5) units. There are two biosynthetic pathways, the mevalonate pathway and the non-mevalonate pathway or the MEP/DOXP pathway, for the terpenoid building blocks: isopentenyl diphosphate (IPP) and dimethylallyl diphosphate (DMAPP). The action of prenyltransferases then generates higher-order building blocks: geranyl diphosphate (GPP), farsenyl diphosphate (FPP), and geranylgeranyl diphosphate (GGPP), which are the precursors of monoterpenoids (C10), sesquiterpenoids (C15), and diterpenoids (C20), respectively. Condensation of these building blocks gives rise to the precursors of sterols (C30) and carotenoids (C40). The MEP/DOXP pathway is absent in higher animals and fungi, but in green plants the MEP/DOXP and mevalonate pathways co-exist in separate cellular compartments. The MEP/DOXP pathway, operating in the plastids, is responsible for the formation of essential oil monoterpenes and linalyl acetate, some sesquiterpenes, diterpenes, and carotenoids and phytol. The mevalonate pathway, operating in the cytosol, gives rise to triterpenes, sterols, and most sesquiterpenes.

C5 isoprenoid biosynthesis, non-mevalonate pathway (module M00096, partly present):
1) D-Glyceraldehyde 3-phosphate + Pyruvate <=> 1-Deoxy-D-xylulose 5-phosphate. Pyruvate + D-Glyceraldehyde 3-phosphate <=> 1-Deoxy-D-xylulose 5-phosphate + CO2 (R05636, EC 2.2.1.7). Catalysed by 1-deoxy-D-xylulose-5-phosphate synthase: dxs (CTR_3281).
2) 1-Deoxy-D-xylulose 5-phosphate => 2-C-Methyl-D-erythritol 4-phosphate. 2-C-Methyl-D-erythritol 4-phosphate + NADP+ <=> 1-Deoxy-D-xylulose 5-phosphate + NADPH + H+ (R05688, EC 1.1.1.267). Catalysed by 1-deoxy-D-xylulose-5-phosphate reductoisomerase: dxr (CTR_0701).
3) 2-C-Methyl-D-erythritol 4-phosphate => 4-(Cytidine 5'-diphospho)-2-C-methyl-D-erythritol. 2-C-Methyl-D-erythritol 4-phosphate + CTP <=> 4-(Cytidine 5'-diphospho)-2-C-methyl-D-erythritol + Diphosphate (R05633, EC 2.7.7.60). Catalysed by 2-C-methyl-D-erythritol 4-phosphate cytidylyltransferase: ispD (CTR_4641).
4) 4-(Cytidine 5'-diphospho)-2-C-methyl-D-erythritol => 2-Phospho-4-(cytidine 5'-diphospho)-2-C-methyl-D-erythritol. 4-(Cytidine 5'-diphospho)-2-C-methyl-D-erythritol + ATP <=> 2-Phospho-4-(cytidine 5'-diphospho)-2-C-methyl-D-erythritol + ADP (R05634, EC 2.7.1.148). Catalysed by 4-diphosphocytidyl-2-C-methyl-D-erythritol kinase: ispE (CTR_8091).
5) 2-Phospho-4-(cytidine 5'-diphospho)-2-C-methyl-D-erythritol => 2-C-Methyl-D-erythritol 2,4-cyclodiphosphate. 2-Phospho-4-(cytidine 5'-diphospho)-2-C-methyl-D-erythritol <=> 2-C-Methyl-D-erythritol 2,4-cyclodiphosphate + CMP (R05637, EC 4.6.1.12). Catalysed by 2-C-methyl-D-erythritol 2,4-cyclodiphosphate synthase: ispF (CTR_4351).
6) 2-C-Methyl-D-erythritol 2,4-cyclodiphosphate => 1-Hydroxy-2-methyl-2-butenyl 4-diphosphate. 2-C-Methyl-D-erythritol 2,4-cyclodiphosphate + 2 Reduced ferredoxin <=> 1-Hydroxy-2-methyl-2-butenyl 4-diphosphate + H2O + 2 Oxidized ferredoxin (R08689, EC 1.17.7.1). Catalysed by (E)-4-hydroxy-3-methylbut-2-enyl-diphosphate synthase: gcpE (CTR_0561). Alternatively: 1-Hydroxy-2-methyl-2-butenyl 4-diphosphate + H2O + Oxidized flavodoxin <=> 2-C-Methyl-D-erythritol 2,4-cyclodiphosphate + Reduced flavodoxin (R10859, EC 1.17.7.3). Catalysed by (E)-4-hydroxy-3-methylbut-2-enyl-diphosphate synthase: gcpE.
7) 1-Hydroxy-2-methyl-2-butenyl 4-diphosphate => Isopentenyl diphosphate. 1-Hydroxy-2-methyl-2-butenyl 4-diphosphate + 2 Reduced ferredoxin + 2 H+ <=> Isopentenyl diphosphate + 2 Oxidized ferredoxin + H2O (R05884, EC 1.17.7.4). Catalysed by 4-hydroxy-3-methylbut-2-en-1-yl diphosphate reductase: ispH (CTR_8691).
8) Isopentenyl diphosphate <=> Dimethylallyl diphosphate. Reaction R01123. No gene is listed for this step.

C10-C20 isoprenoid biosynthesis, bacteria (module M00364, partly present):
1) Dimethylallyl diphosphate + Isopentenyl diphosphate => Geranyl diphosphate. Dimethylallyl diphosphate + Isopentenyl diphosphate <=> Diphosphate + Geranyl diphosphate (R01658, EC 2.5.1.1). Catalysed by geranylgeranyl diphosphate synthase, type II: ispA (CTR_6321).
2) Geranyl diphosphate + Isopentenyl diphosphate => trans,trans-Farnesyl diphosphate. Geranyl diphosphate + Isopentenyl diphosphate <=> Diphosphate + trans,trans-Farnesyl diphosphate (R02003, EC 2.5.1.10). Catalysed by geranylgeranyl diphosphate synthase, type II: ispA.
3) trans,trans-Farnesyl diphosphate + Isopentenyl diphosphate => Geranylgeranyl diphosphate. trans,trans-Farnesyl diphosphate + Isopentenyl diphosphate <=> Diphosphate + Geranylgeranyl diphosphate (R02061, EC 2.5.1.29). Catalysed by geranylgeranyl diphosphate synthase, type II: ispA.

Further reactions:
* trans-Anhydromevalonate 5-phosphate => Isopentenyl phosphate. trans-Anhydromevalonate 5-phosphate <=> Isopentenyl phosphate + CO2 (R12895, EC 4.1.1.126). Catalysed by flavin prenyltransferase: CTR_2141.
* 1-Hydroxy-2-methyl-2-butenyl 4-diphosphate => Dimethylallyl diphosphate. Dimethylallyl diphosphate + 2 Oxidized ferredoxin + H2O <=> 1-Hydroxy-2-methyl-2-butenyl 4-diphosphate + 2 Reduced ferredoxin + 2 H+ (R08210, EC 1.17.7.4). Catalysed by 4-hydroxy-3-methylbut-2-en-1-yl diphosphate reductase: ispH.
* trans,trans-Farnesyl diphosphate => di-trans,poly-cis-Undecaprenyl diphosphate. trans,trans-Farnesyl diphosphate + 8 Isopentenyl diphosphate <=> di-trans,poly-cis-Undecaprenyl diphosphate + 8 Diphosphate (R06447, EC 2.5.1.31). Catalysed by undecaprenyl diphosphate synthase: uppS (CTR_4521).

Compounds on the reference map, across all species:
Pyruvate; Acetyl-CoA; D-Glyceraldehyde 3-phosphate; Isopentenyl diphosphate; Dimethylallyl diphosphate; Acetoacetyl-CoA; Geranyl diphosphate; Geranylgeranyl diphosphate; (S)-3-Hydroxy-3-methylglutaryl-CoA; (R)-Mevalonate; trans,trans-Farnesyl diphosphate; (R)-5-Phosphomevalonate; (2E,6E)-Farnesol; (R)-5-Diphosphomevalonate; all-trans-Hexaprenyl diphosphate; cis-1,4-Polyisoprene; 2-trans,6-trans-Farnesal; all-trans-Nonaprenyl diphosphate; all-trans-Octaprenyl diphosphate; all-trans-Heptaprenyl diphosphate; all-trans-Pentaprenyl diphosphate; Protein C-terminal S-farnesyl-L-cysteine; di-trans,poly-cis-Undecaprenyl diphosphate; Protein C-terminal S-farnesyl-L-cysteine methyl ester; Phytyl diphosphate; ditrans,polycis-Polyprenyl diphosphate; Polyprenol; 2-C-Methyl-D-erythritol 4-phosphate; 4-(Cytidine 5'-diphospho)-2-C-methyl-D-erythritol; 2-Phospho-4-(cytidine 5'-diphospho)-2-C-methyl-D-erythritol; 1-Deoxy-D-xylulose 5-phosphate; 2-C-Methyl-D-erythritol 2,4-cyclodiphosphate; 1-Hydroxy-2-methyl-2-butenyl 4-diphosphate; Isoprene; 2-cis,6-trans-Farnesyl diphosphate; all-trans-Decaprenyl diphosphate; trans,octacis-Decaprenyl diphosphate; Farnesylcysteine; 2-cis,6-cis-Farnesyl diphosphate; tritrans,heptacis-Undecaprenyl diphosphate; trans,polycis-Polyprenyl diphosphate; S-Farnesyl protein; trans,trans-Farnesyl phosphate; Isopentenyl phosphate; (R)-Mevalonate 3-phosphate; (R)-Mevalonate 3,5-bisphosphate; trans-Anhydromevalonate 5-phosphate

Related pathways:
* Glycolysis / Gluconeogenesis; Ubiquinone and other terpenoid-quinone biosynthesis; Cysteine and methionine metabolism
